# Cytoskeleton organisation > microtubular network > Kinesin microtubule-based motor protein activities > motor protein (Kinesin-4)

Organism: Selaginella moellendorffii
Source: MapMan bin assignment (PLAZA 5.0)

Genes assigned to this bin (6):
SMO147G0127, SMO196G0056, SMO232G0110, SMO241G0004, SMO270G0058, SMO356G0516

Identifier: 20.1.3.3
Parent bin: Cytoskeleton organisation > microtubular network > Kinesin microtubule-based motor protein activities
